Pathway: Tyrosine metabolism - Thermothelomyces thermophilus
KEGG pathway mtm00350
Organism: Thermothelomyces thermophilus (Eukaryotes > Fungi > Ascomycetes > Sordariomycetes)
Projected from a reference pathway through KEGG orthologs, so not all of it need apply to this organism.
Class: Metabolism > Amino acid metabolism

[Tyrosine degradation, tyrosine => homogentisate (module M00044, partly present)]
1) L-Tyrosine <=> 3-(4-Hydroxyphenyl)pyruvate. L-Tyrosine + 2-Oxoglutarate <=> 3-(4-Hydroxyphenyl)pyruvate + L-Glutamate (R00734, EC 2.6.1.1, 2.6.1.5, 2.6.1.57, 2.6.1.9). Catalysed by histidinol-phosphate aminotransferase: MYCTH_2310121; aromatic amino acid aminotransferase I / 2-aminoadipate transaminase: MYCTH_2294749; aspartate aminotransferase, cytoplasmic: MYCTH_2314321; aspartate aminotransferase, mitochondrial: MYCTH_2313219.
2) 3-(4-Hydroxyphenyl)pyruvate => Homogentisate. 3-(4-Hydroxyphenyl)pyruvate + Oxygen <=> Homogentisate + CO2 (R02521, EC 1.13.11.27). Catalysed by 4-hydroxyphenylpyruvate dioxygenase: MYCTH_85068.
3) Homogentisate => 4-Maleylacetoacetate. Homogentisate + Oxygen <=> 4-Maleylacetoacetate (R02519, EC 1.13.11.5). Catalysed by homogentisate 1,2-dioxygenase: MYCTH_2307086.
4) 4-Maleylacetoacetate => 4-Fumarylacetoacetate. Reaction R03181. No gene is listed for this step.
5) 4-Fumarylacetoacetate => Acetoacetate + Fumarate. Acetoacetate + Fumarate <=> 4-Fumarylacetoacetate + H2O (R01364, EC 3.7.1.2). Catalysed by fumarylacetoacetase: MYCTH_2307146.

[Catecholamine biosynthesis, tyrosine => dopamine => noradrenaline => adrenaline (module M00042, partly present)]
1) L-Tyrosine => 3,4-Dihydroxy-L-phenylalanine. L-Tyrosine + Oxygen <=> 3,4-Dihydroxy-L-phenylalanine + H2O (R00731, EC 1.14.18.1). Catalysed by tyrosinase: MYCTH_76199, MYCTH_2063591, MYCTH_71063, MYCTH_2066939, MYCTH_2297253, MYCTH_44230, MYCTH_2117807, MYCTH_53288, MYCTH_60685, MYCTH_2029356.
2) 3,4-Dihydroxy-L-phenylalanine => Dopamine. 3,4-Dihydroxy-L-phenylalanine <=> Dopamine + CO2 (R02080, EC 4.1.1.28). Catalysed by aromatic-L-amino-acid/L-tryptophan decarboxylase: MYCTH_112996.
3) Dopamine => L-Noradrenaline. Reaction R02535. No gene is listed for this step.
4) L-Noradrenaline => L-Adrenaline. Reaction R02533. No gene is listed for this step.

[Further reactions]
- 5,6-Dihydroxyindole => Indole-5,6-quinone. 2 5,6-Dihydroxyindole + Oxygen <=> 2 Indole-5,6-quinone + 2 H2O (R04884, EC 1.14.18.1). Catalysed by tyrosinase: MYCTH_76199, MYCTH_2063591, MYCTH_71063, MYCTH_2066939, MYCTH_2297253, MYCTH_44230, MYCTH_2117807, MYCTH_53288, MYCTH_60685, MYCTH_2029356.
- L-Tyrosine => Tyramine. L-Tyrosine <=> Tyramine + CO2 (R00736, EC 4.1.1.28). Catalysed by aromatic-L-amino-acid/L-tryptophan decarboxylase: MYCTH_112996.
- Tyramine => 4-Hydroxyphenylacetaldehyde. Tyramine + H2O + Oxygen <=> 4-Hydroxyphenylacetaldehyde + Ammonia + Hydrogen peroxide (R02382, EC 1.4.3.21). Catalysed by primary-amine oxidase: MYCTH_2308831, MYCTH_2311035.
- 2,5-Dihydroxybenzoate => Maleylpyruvate. 2,5-Dihydroxybenzoate + Oxygen <=> Maleylpyruvate (R02656, EC 1.13.11.4). Catalysed by gentisate 1,2-dioxygenase: MYCTH_2120498.
- 3-Fumarylpyruvate => Pyruvate + Fumarate. 3-Fumarylpyruvate + H2O <=> Fumarate + Pyruvate (R01085, EC 3.7.1.5). Catalysed by acylpyruvate hydrolase: MYCTH_2294243.
- L-Tyrosine => Dopaquinone. 3,4-Dihydroxy-L-phenylalanine + L-Tyrosine + Oxygen <=> Dopaquinone + 3,4-Dihydroxy-L-phenylalanine + H2O (R02078, EC 1.14.18.1). Catalysed by tyrosinase: MYCTH_76199, MYCTH_2063591, MYCTH_71063, MYCTH_2066939, MYCTH_2297253, MYCTH_44230, MYCTH_2117807, MYCTH_53288, MYCTH_60685, MYCTH_2029356.
- 2,4-Dihydroxyhept-2-enedioate => Succinate semialdehyde. Succinate semialdehyde + Pyruvate <=> 2,4-Dihydroxyhept-2-enedioate (R01647, EC 4.1.2.52). Catalysed by 4-hydroxy-2-oxoheptanedioate aldolase: MYCTH_2296287.
- Succinate semialdehyde => Succinate. Succinate semialdehyde + NAD+ + H2O <=> Succinate + NADH + H+ (R00713, EC 1.2.1.16). Catalysed by succinate-semialdehyde dehydrogenase / glutarate-semialdehyde dehydrogenase: MYCTH_2294077.
- Succinate semialdehyde => Succinate. Succinate semialdehyde + NADP+ + H2O <=> Succinate + NADPH + H+ (R00714, EC 1.2.1.16, 1.2.1.79). Catalysed by succinate-semialdehyde dehydrogenase / glutarate-semialdehyde dehydrogenase: MYCTH_2294077.
- Dopamine => 3,4-Dihydroxyphenylacetaldehyde. Dopamine + H2O + Oxygen <=> 3,4-Dihydroxyphenylacetaldehyde + Ammonia + Hydrogen peroxide (R04300, EC 1.4.3.21). Catalysed by primary-amine oxidase: MYCTH_2308831, MYCTH_2311035.
- 3,4-Dihydroxyphenylethyleneglycol <=> 3,4-Dihydroxymandelaldehyde. 3,4-Dihydroxyphenylethyleneglycol + NAD+ <=> 3,4-Dihydroxymandelaldehyde + NADH + H+ (R04880, EC 1.1.1.1). Catalysed by S-(hydroxymethyl)glutathione dehydrogenase / alcohol dehydrogenase: MYCTH_2300520.
